Pathway: Benzoate degradation - Candidatus Accumulibacter phosphatis
KEGG pathway app00362
Organism: Candidatus Accumulibacter phosphatis (Prokaryotes > Bacteria > Betaproteobacteria > Accumulibacter)
Derived from the reference map by orthology, which does not show that the pathway is active here.
Class: Metabolism > Xenobiotics biodegradation and metabolism

## Reactions
Cyclohexane-1-carboxylate => trans-4-Hydroxycyclohexanecarboxylate. Cyclohexane-1-carboxylate + 2 Reduced ferredoxin + Oxygen + 2 H+ <=> trans-4-Hydroxycyclohexanecarboxylate + 2 Oxidized ferredoxin + H2O (R13327, EC 1.14.15.40). Catalysed by ferredoxin, 2Fe-2S: CAP2UW1_2026.
3-Oxoadipyl-CoA => Succinyl-CoA + Acetyl-CoA. Succinyl-CoA + Acetyl-CoA <=> CoA + 3-Oxoadipyl-CoA (R00829, EC 2.3.1.16, 2.3.1.174). Catalysed by acetyl-CoA acyltransferase: CAP2UW1_3458; 3-oxoadipyl-CoA thiolase: CAP2UW1_2760.
3,4-Dihydroxybenzoate => 3-Carboxy-cis,cis-muconate. 3,4-Dihydroxybenzoate + Oxygen <=> 3-Carboxy-cis,cis-muconate (R01631, EC 1.13.11.3). Catalysed by protocatechuate 3,4-dioxygenase, beta subunit: CAP2UW1_3206.
Parapyruvate => Pyruvate. Parapyruvate <=> 2 Pyruvate (R00008, EC 4.1.3.17). Catalysed by 4-hydroxy-4-methyl-2-oxoglutarate aldolase: CAP2UW1_2989.
3-Hydroxypimeloyl-CoA => 3-Oxopimeloyl-CoA. 3-Hydroxypimeloyl-CoA + NAD+ <=> 3-Oxopimeloyl-CoA + NADH + H+ (R05305, EC 1.1.1.35). Catalysed by 3-hydroxyacyl-CoA dehydrogenase / enoyl-CoA hydratase / 3-hydroxybutyryl-CoA epimerase: CAP2UW1_3462; 3-hydroxyacyl-CoA dehydrogenase: CAP2UW1_3459.
3-Oxopimeloyl-CoA => Glutaryl-CoA. 3-Oxopimeloyl-CoA + CoA <=> Glutaryl-CoA + Acetyl-CoA (R05586, EC 2.3.1.16). Catalysed by acetyl-CoA acyltransferase: CAP2UW1_3458.
Glutaryl-CoA => Crotonoyl-CoA. Glutaryl-CoA + Electron-transferring flavoprotein <=> Crotonoyl-CoA + Reduced electron-transferring flavoprotein + CO2 (R02488, EC 1.3.8.6). Catalysed by glutaryl-CoA dehydrogenase: CAP2UW1_3028.
Crotonoyl-CoA => (S)-3-Hydroxybutanoyl-CoA. (S)-3-Hydroxybutanoyl-CoA <=> Crotonoyl-CoA + H2O (R03026, EC 4.2.1.17). Catalysed by enoyl-CoA hydratase: CAP2UW1_3194; 3-hydroxyacyl-CoA dehydrogenase / enoyl-CoA hydratase / 3-hydroxybutyryl-CoA epimerase: CAP2UW1_3462.
(S)-3-Hydroxybutanoyl-CoA => Acetoacetyl-CoA. (S)-3-Hydroxybutanoyl-CoA + NADP+ <=> Acetoacetyl-CoA + NADPH + H+ (R01976, EC 1.1.1.157). Catalysed by 3-hydroxybutyryl-CoA dehydrogenase: CAP2UW1_2758.
Acetoacetyl-CoA => Acetyl-CoA. 2 Acetyl-CoA <=> CoA + Acetoacetyl-CoA (R00238, EC 2.3.1.16, 2.3.1.9). Catalysed by acetyl-CoA C-acetyltransferase: CAP2UW1_2144, CAP2UW1_3189, CAP2UW1_3463; acetyl-CoA acyltransferase: CAP2UW1_3458.
Glutaconyl-1-CoA => Crotonoyl-CoA. Glutaconyl-1-CoA <=> Crotonoyl-CoA + CO2 (R03028, EC 1.3.8.6, 7.2.4.5). Catalysed by carboxybiotin decarboxylase: CAP2UW1_3917; glutaconyl-CoA/methylmalonyl-CoA decarboxylase subunit gamma: CAP2UW1_3916.
4-Carboxy-4-hydroxy-2-oxoadipate <=> Oxaloacetate + Pyruvate (R00350, EC 4.1.3.17). Catalysed by 4-hydroxy-4-methyl-2-oxoglutarate aldolase: CAP2UW1_2989.

## Compounds on the reference map, across all species
Pyruvate; Acetyl-CoA; Oxaloacetate; Acetaldehyde; Catechol; Succinyl-CoA; Phenol; 4-Hydroxybenzoate; Benzoate; 2,3-Dihydroxybenzoate; 3,4-Dihydroxybenzoate; Acetoacetyl-CoA; Benzoyl-CoA; Glutaryl-CoA; Hydroquinone; 3-Hydroxybenzoate; 2-Hydroxy-2,4-pentadienoate; 2,5-Dihydroxybenzoate; 2-Hydroxymuconate semialdehyde; 3-Oxoadipate; Crotonoyl-CoA; Pimeloyl-CoA; (S)-3-Hydroxybutanoyl-CoA; 3-Carboxy-cis,cis-muconate; 2-Carboxy-2,5-dihydro-5-oxofuran-2-acetate; Benzene; Resorcinol; 2-Maleylacetate; 3-Oxoadipyl-CoA; Glutaconyl-1-CoA; cis,cis-Muconate; 2-Hydroxymuconate; 4-Methoxybenzoate; Benzene-1,2,4-triol; 4-Hydroxybenzoyl-CoA; gamma-Oxalocrotonate; 2-Oxo-2,3-dihydrofuran-5-acetate; 4-Hydroxy-2-oxopentanoate; 2-Pyrone-4,6-dicarboxylate; 3-Hydroxy-cis,cis-muconate; 4-Oxocyclohexanecarboxylate; cis-1,2-Dihydrobenzene-1,2-diol; 4-Carboxy-4-hydroxy-2-oxoadipate; (1E,3E)-4-Hydroxybuta-1,3-diene-1,2,4-tricarboxylate; trans-4-Hydroxycyclohexanecarboxylate; (1E)-4-Oxobut-1-ene-1,2,4-tricarboxylate; 3-Carboxy-2-hydroxymuconate semialdehyde; 4-Carboxy-2-hydroxymuconate semialdehyde; 3-Carboxy-2,5-dihydro-5-oxofuran-2-acetate; 2-Hydroxy-2-hydropyrone-4,6-dicarboxylate; Parapyruvate; 4-Methylene-2-oxoglutarate; (1R,6S)-1,6-Dihydroxycyclohexa-2,4-diene-1-carboxylate; Cyclohexa-1,5-diene-1-carbonyl-CoA; 2-Aminobenzenesulfonate; 3-Sulfocatechol; 3-Hydroxypimeloyl-CoA; 3-Oxopimeloyl-CoA; 6-Carboxyhex-2-enoyl-CoA; 6-Hydroxycyclohex-1-ene-1-carbonyl-CoA; Cyclohexa-2,5-diene-1-carbonyl-CoA; Cyclohexa-1,4-diene-1-carbonyl-CoA; Cyclohex-1-ene-1-carbonyl-CoA; 2-Hydroxycyclohexane-1-carbonyl-CoA; 2-Oxocyclohexane-1-carbonyl-CoA; 6-Oxocyclohex-1-ene-1-carbonyl-CoA; Cyclohexane-1-carboxylate; Cyclohexane-1-carbonyl-CoA; 5-Carboxy-2-pentenoyl-CoA; (S)-5-Oxo-2,5-dihydrofuran-2-acetate; 3,4-Didehydroadipyl-CoA; 3,4-Didehydroadipyl-CoA semialdehyde; 2,3-Epoxy-2,3-dihydrobenzoyl-CoA; 2,6-Dihydroxybenzoate; cis-4-Hydroxycyclohexane-1-carboxylate; 4-Oxocyclohex-2-ene-1-carboxylate; 4-Oxocyclohex-2,5-dienecarboxylate

## Related pathways
Glycolysis / Gluconeogenesis; Citrate cycle (TCA cycle); Tyrosine metabolism; Phenylalanine metabolism; Chlorocyclohexane and chlorobenzene degradation; Aminobenzoate degradation; Folate biosynthesis
